Pathway: Naphthalene degradation - Streptococcus equinus
KEGG pathway seqi00626
Organism: Streptococcus equinus (Prokaryotes > Bacteria > Bacilli > Streptococcus)
Genes are placed on KEGG's reference pathway by orthology. The organism may not use every step.
Only part of this genome's gene assignments is listed here.
Class: Metabolism > Xenobiotics biodegradation and metabolism

Reactions:
* 1-Hydroxymethylnaphthalene => 1-Naphthaldehyde. 1-Hydroxymethylnaphthalene + NAD+ <=> 1-Naphthaldehyde + NADH + H+ (R06917, EC 1.1.1.1). Catalysed by acetaldehyde dehydrogenase / alcohol dehydrogenase: A6J79_02320; alcohol dehydrogenase, propanol-preferring: A6J79_08630.
* (2-Naphthyl)methanol => 2-Naphthaldehyde. (2-Naphthyl)methanol + NAD+ <=> 2-Naphthaldehyde + NADH + H+ (R06927, EC 1.1.1.1). Catalysed by acetaldehyde dehydrogenase / alcohol dehydrogenase: A6J79_02320; alcohol dehydrogenase, propanol-preferring: A6J79_08630.
